Propanoate metabolism in Shewanella woodyi ATCC 51908
Subsystem of AGORA2 Shewanella woodyi ATCC 51908, a genome-scale metabolic model of Shewanella woodyi ATCC 51908, version 2.01. It holds 9 reactions and 16 genes.

1. Acetoacetyl Coenzyme A:Acetate Coa-Transferase (AACOAT), EC 6.2.1.16
   Acetoacetate + ATP + CoA -> Acetoacetyl-CoA + AMP + Diphosphate  (cytosol)
   Genes: Shewanella_woodyi_ATCC_51908__.RAST.CDS.3402 and (Shewanella_woodyi_ATCC_51908__.RAST.CDS.5139 or Shewanella_woodyi_ATCC_51908__.RAST.CDS.2463 or Shewanella_woodyi_ATCC_51908__.RAST.CDS.2239 or Shewanella_woodyi_ATCC_51908__.RAST.CDS.4845 or Shewanella_woodyi_ATCC_51908__.RAST.CDS.4221 or Shewanella_woodyi_ATCC_51908__.RAST.CDS.2556 or Shewanella_woodyi_ATCC_51908__.RAST.CDS.4263 or Shewanella_woodyi_ATCC_51908__.RAST.CDS.3102)

2. 2-Oxobutanoate formate lyase (OBTFL), EC 2.3.1.54
   2-Oxobutanoate + CoA -> Formate + Propanoyl-CoA  (cytosol)
   Genes: Shewanella_woodyi_ATCC_51908__.RAST.CDS.3043

3. 2-Methylcitrate Synthase (MCITS), EC 2.3.3.5
   H2O + Oxaloacetate + Propanoyl-CoA -> 2-methylcitrate(3-) + CoA + H+  (cytosol)
   Genes: Shewanella_woodyi_ATCC_51908__.RAST.CDS.2652

4. 2-methylcitrate dehydratase (MCITD), EC 4.2.1.79
   2-methylcitrate(3-) -> (Z)-but-2-ene-1,2,3-tricarboxylate + H2O  (cytosol)
   Genes: Shewanella_woodyi_ATCC_51908__.RAST.CDS.2651

5. 2-methylisocitrate dehydratase (MICITD), EC 4.2.1.99
   (Z)-but-2-ene-1,2,3-tricarboxylate + H2O -> (2S,3R)-3-hydroxybutane-1,2,3-tricarboxylate  (cytosol)

6. methylisocitrate lyase (MCITL2), EC 4.1.3.30
   (2S,3R)-3-hydroxybutane-1,2,3-tricarboxylate <-> Pyruvate + Succinate  (cytosol)
   Genes: Shewanella_woodyi_ATCC_51908__.RAST.CDS.2653

7. Phosphate acetyltransferase (PTA2), EC 2.3.1.8
   phosphate + Propanoyl-CoA -> CoA + Propanoyl phosphate  (cytosol)
   Genes: Shewanella_woodyi_ATCC_51908__.RAST.CDS.3047

8. Propionate kinase (PPAKr), EC 2.7.2.1
   ADP + Propanoyl phosphate <-> ATP + Propionate  (cytosol)
   Genes: Shewanella_woodyi_ATCC_51908__.RAST.CDS.3046

9. Acetate Coenzyme A Ligase (ADP-Forming) (ACCOAL), EC 6.2.1.13
   ATP + CoA + Propionate -> ADP + phosphate + Propanoyl-CoA  (cytosol)
   Genes: unknown gene and Shewanella_woodyi_ATCC_51908__.RAST.CDS.2879